Organism: Alkalibacterium subtropicum. Proteins placed by automatic annotation (unreviewed entries).

Sub-pathway: sn-glycerol 3-phosphate from glycerol
Step 1 of 1: glycerol kinase (EC 2.7.1.30). Genes: glpK (SAMN04488102_10271, A0A1I1FEL9)
  glycerol + ATP = sn-glycerol 3-phosphate + ADP + H(+) [RHEA:21644]

Pathway: glycerol degradation via glycerol kinase pathway (polyol metabolism) in Alkalibacterium subtropicum.
